# Nucleotide excision repair - Microbulbifer aggregans
KEGG pathway micc03420
Organism: Microbulbifer aggregans (Prokaryotes > Bacteria > other Gammaproteobacteria > Microbulbifer)
Genes are placed on KEGG's reference pathway by orthology. The organism may not use every step.
Class: Genetic Information Processing > Replication and repair

Genes:
- mfd (AUP74_02401): Transcription-repair-coupling factor [K03723; EC 5.6.2.4]
- uvrA (AUP74_01411): UvrABC system protein A [K03701]
- uvrB (AUP74_02971): UvrABC system protein B [K03702]
- uvrC (AUP74_02466): UvrABC system protein C [K03703]
- uvrD_2 (AUP74_02279): DNA helicase II [K03657; EC 5.6.2.4]
- uvrD_1 (AUP74_00865): DNA helicase II [K03657; EC 5.6.2.4]
- polA_1 (AUP74_00970): DNA polymerase I [K02335; EC 2.7.7.7]
- ligA (AUP74_02213): DNA ligase [K01972; EC 6.5.1.2]
- AUP74_02312: ATP-dependent DNA helicase DinG [K10844; EC 5.6.2.3]
